Selenocysteinyl-tRNA(Sec) biosynthesis in Herminiimonas fonticola

Class: Aminoacyl-tRNA biosynthesis. Proteins placed by automatic annotation (unreviewed entries).

Sub-pathway: L-seryl-tRNA(Sec) from L-serine and tRNA(Sec)
Step 1 of 1: serine--tRNA ligase (EC 6.1.1.11). Genes: serS (EV677_1994, A0A4R6G620)
  tRNA(Ser) + L-serine + ATP = L-seryl-tRNA(Ser) + AMP + diphosphate + H(+) [RHEA:12292]
  tRNA(Sec) + L-serine + ATP = L-seryl-tRNA(Sec) + AMP + diphosphate + H(+) [RHEA:42580]
